MapMan bin: Protein modification > phosphorylation > protein aspartate phosphatase superfamily > FCP phosphatase families > subcluster I phosphatase
Species: Eragrostis curvula
Database: MapMan bin assignment (PLAZA 5.0)
Identifier: 18.4.26.1.7
Parent bin: Protein modification > phosphorylation > protein aspartate phosphatase superfamily > FCP phosphatase families

Genes assigned to this bin (5):
EJB05_04418 EJB05_13746 EJB05_44314 EJB05_51723 EJB05_56868
